Prephenate biosynthesis in Salmonella enterica subsp. enterica serovar Typhi

Class: Metabolic intermediate biosynthesis. Proteins placed by automatic annotation (unreviewed entries).

Sub-pathway: prephenate from chorismate
Step 1 of 1: chorismate mutase (EC 5.4.99.5). Genes: aroQ (t1147, Q8Z6D5)
  chorismate = prephenate [RHEA:13897]
Step 1 of 1: chorismate mutase (EC 5.4.99.5); prephenate dehydrogenase (EC 1.3.1.12). Genes: tyrA (t2624, Q8XFV5)
  chorismate = prephenate [RHEA:13897]
  prephenate + NAD(+) = 3-(4-hydroxyphenyl)pyruvate + CO2 + NADH [RHEA:13869]
Step 1 of 1: chorismate mutase (EC 5.4.99.5); prephenate dehydratase (EC 4.2.1.51). Genes: pheA (t2622, Q8Z4I9)
  chorismate = prephenate [RHEA:13897]
  prephenate + H(+) = 3-phenylpyruvate + CO2 + H2O [RHEA:21648]
